Regulon: Glyma.06G064000 targets (part 2 of 2)
Species: Glycine max
Database: PlantRegMap
Method: promoter scan with the factor's binding motif, no further support

Genes with the motif in their promoter, continued:
Glyma.10G205200 Glyma.10G206700 Glyma.10G208800 Glyma.10G213300 Glyma.10G214400 Glyma.10G216500 Glyma.10G218300 Glyma.10G219900 Glyma.10G220000 Glyma.10G224200 Glyma.10G227000 Glyma.10G233800 Glyma.10G234700 Glyma.10G236400 Glyma.10G236900 Glyma.10G237200 Glyma.10G241900 Glyma.10G244200 Glyma.10G247400 Glyma.10G247500 Glyma.10G254700 Glyma.10G259800 Glyma.10G260100 Glyma.10G260500 Glyma.10G260700
Glyma.10G260800 Glyma.10G261500 Glyma.10G261800 Glyma.10G264700 Glyma.10G268700 Glyma.10G269700 Glyma.10G269800 Glyma.10G269900 Glyma.10G271800 Glyma.10G273500 Glyma.10G274800 Glyma.10G275100 Glyma.10G276900 Glyma.10G279500 Glyma.10G280200 Glyma.10G280800 Glyma.10G283700 Glyma.10G285600 Glyma.10G286300 Glyma.10G294600 Glyma.10G295900 Glyma.10G297100 Glyma.10G297600 Glyma.10G298500 Glyma.10G298900
Glyma.11G000300 Glyma.11G001200 Glyma.11G002100 Glyma.11G004800 Glyma.11G005100 Glyma.11G007300 Glyma.11G009100 Glyma.11G009900 Glyma.11G010000 Glyma.11G010600 Glyma.11G010800 Glyma.11G010900 Glyma.11G011100 Glyma.11G011500 Glyma.11G013300 Glyma.11G013400 Glyma.11G015000 Glyma.11G016500 Glyma.11G016600 Glyma.11G017300 Glyma.11G018900 Glyma.11G019200 Glyma.11G020000 Glyma.11G020400 Glyma.11G021700
Glyma.11G025000 Glyma.11G029500 Glyma.11G030600 Glyma.11G031400 Glyma.11G035300 Glyma.11G035700 Glyma.11G037500 Glyma.11G037800 Glyma.11G042700 Glyma.11G043100 Glyma.11G045000 Glyma.11G045200 Glyma.11G046800 Glyma.11G046900 Glyma.11G047000 Glyma.11G047100 Glyma.11G050300 Glyma.11G051900 Glyma.11G052300 Glyma.11G053100 Glyma.11G053600 Glyma.11G054400 Glyma.11G055100 Glyma.11G055800 Glyma.11G056700
Glyma.11G059500 Glyma.11G059900 Glyma.11G060300 Glyma.11G060900 Glyma.11G061800 Glyma.11G062200 Glyma.11G063500 Glyma.11G068000 Glyma.11G068200 Glyma.11G070500 Glyma.11G072400 Glyma.11G078900 Glyma.11G085600 Glyma.11G090100 Glyma.11G090400 Glyma.11G092500 Glyma.11G092800 Glyma.11G099500 Glyma.11G100000 Glyma.11G102900 Glyma.11G104500 Glyma.11G105900 Glyma.11G106300 Glyma.11G107700 Glyma.11G108900
Glyma.11G110800 Glyma.11G112700 Glyma.11G114300 Glyma.11G116200 Glyma.11G122000 Glyma.11G122400 Glyma.11G123000 Glyma.11G125400 Glyma.11G128100 Glyma.11G131200 Glyma.11G131500 Glyma.11G132100 Glyma.11G136600 Glyma.11G138000 Glyma.11G138700 Glyma.11G140100 Glyma.11G144700 Glyma.11G146300 Glyma.11G146900 Glyma.11G147100 Glyma.11G148100 Glyma.11G148300 Glyma.11G148400 Glyma.11G148500 Glyma.11G152300
Glyma.11G152600 Glyma.11G153000 Glyma.11G154000 Glyma.11G154200 Glyma.11G154300 Glyma.11G154700 Glyma.11G155000 Glyma.11G158900 Glyma.11G161800 Glyma.11G164600 Glyma.11G165800 Glyma.11G166500 Glyma.11G166900 Glyma.11G168100 Glyma.11G168500 Glyma.11G168600 Glyma.11G169500 Glyma.11G172800 Glyma.11G175000 Glyma.11G176300 Glyma.11G176600 Glyma.11G177300 Glyma.11G178200 Glyma.11G179000 Glyma.11G181600
Glyma.11G182000 Glyma.11G183100 Glyma.11G186000 Glyma.11G189000 Glyma.11G189200 Glyma.11G189300 Glyma.11G189400 Glyma.11G190100 Glyma.11G190200 Glyma.11G192500 Glyma.11G193100 Glyma.11G194800 Glyma.11G194900 Glyma.11G199600 Glyma.11G199900 Glyma.11G207100 Glyma.11G208400 Glyma.11G208500 Glyma.11G211800 Glyma.11G212500 Glyma.11G213900 Glyma.11G214100 Glyma.11G214500 Glyma.11G215000 Glyma.11G215600
Glyma.11G215900 Glyma.11G221700 Glyma.11G228700 Glyma.11G232900 Glyma.11G234600 Glyma.11G236300 Glyma.11G237700 Glyma.11G239000 Glyma.11G240700 Glyma.11G241800 Glyma.11G243200 Glyma.11G248100 Glyma.11G249100 Glyma.11G251700 Glyma.11G252000 Glyma.11G252300 Glyma.11G252700 Glyma.11G252800 Glyma.11G253600 Glyma.12G001800 Glyma.12G002600 Glyma.12G003500 Glyma.12G003600 Glyma.12G004100 Glyma.12G009900
Glyma.12G011000 Glyma.12G013400 Glyma.12G014500 Glyma.12G015500 Glyma.12G018100 Glyma.12G020200 Glyma.12G022100 Glyma.12G024900 Glyma.12G025400 Glyma.12G025500 Glyma.12G025900 Glyma.12G029500 Glyma.12G033200 Glyma.12G033700 Glyma.12G036500 Glyma.12G040200 Glyma.12G041400 Glyma.12G044900 Glyma.12G048300 Glyma.12G054600 Glyma.12G055500 Glyma.12G056800 Glyma.12G056900 Glyma.12G057300 Glyma.12G058400
Glyma.12G059000 Glyma.12G060200 Glyma.12G061900 Glyma.12G063700 Glyma.12G065400 Glyma.12G068400 Glyma.12G072900 Glyma.12G078200 Glyma.12G079100 Glyma.12G079600 Glyma.12G080700 Glyma.12G081800 Glyma.12G082100 Glyma.12G082300 Glyma.12G084100 Glyma.12G084900 Glyma.12G085400 Glyma.12G085600 Glyma.12G086400 Glyma.12G088100 Glyma.12G091600 Glyma.12G091900 Glyma.12G093600 Glyma.12G095700 Glyma.12G097200
Glyma.12G097600 Glyma.12G098500 Glyma.12G099800 Glyma.12G101700 Glyma.12G104700 Glyma.12G106700 Glyma.12G107300 Glyma.12G112200 Glyma.12G114800 Glyma.12G117100 Glyma.12G119400 Glyma.12G119800 Glyma.12G120100 Glyma.12G120200 Glyma.12G125500 Glyma.12G127800 Glyma.12G129800 Glyma.12G131600 Glyma.12G135000 Glyma.12G137300 Glyma.12G137700 Glyma.12G138200 Glyma.12G141100 Glyma.12G147200 Glyma.12G148100
Glyma.12G149100 Glyma.12G149600 Glyma.12G151400 Glyma.12G152500 Glyma.12G152700 Glyma.12G152900 Glyma.12G153000 Glyma.12G154200 Glyma.12G155900 Glyma.12G156200 Glyma.12G156900 Glyma.12G157100 Glyma.12G157800 Glyma.12G159600 Glyma.12G164300 Glyma.12G166500 Glyma.12G167900 Glyma.12G168200 Glyma.12G168900 Glyma.12G169000 Glyma.12G170300 Glyma.12G176300 Glyma.12G176600 Glyma.12G176800 Glyma.12G178200
Glyma.12G181200 Glyma.12G182000 Glyma.12G183000 Glyma.12G183300 Glyma.12G185900 Glyma.12G188500 Glyma.12G189100 Glyma.12G189700 Glyma.12G190000 Glyma.12G192500 Glyma.12G193700 Glyma.12G207400 Glyma.12G216300 Glyma.12G216700 Glyma.12G218900 Glyma.12G219500 Glyma.12G220800 Glyma.12G221100 Glyma.12G221300 Glyma.12G230000 Glyma.12G235400 Glyma.12G235500 Glyma.12G237000 Glyma.12G237200 Glyma.12G241700
Glyma.13G003700 Glyma.13G006300 Glyma.13G007800 Glyma.13G008400 Glyma.13G009300 Glyma.13G009800 Glyma.13G012400 Glyma.13G012500 Glyma.13G012800 Glyma.13G013000 Glyma.13G013600 Glyma.13G014400 Glyma.13G015000 Glyma.13G015500 Glyma.13G015700 Glyma.13G016400 Glyma.13G018100 Glyma.13G020100 Glyma.13G020400 Glyma.13G021700 Glyma.13G022500 Glyma.13G023700 Glyma.13G023800 Glyma.13G025400 Glyma.13G025500
Glyma.13G030100 Glyma.13G031300 Glyma.13G031800 Glyma.13G032000 Glyma.13G034100 Glyma.13G035800 Glyma.13G038300 Glyma.13G038800 Glyma.13G039000 Glyma.13G040600 Glyma.13G040900 Glyma.13G041900 Glyma.13G044200 Glyma.13G047800 Glyma.13G049300 Glyma.13G053900 Glyma.13G057100 Glyma.13G057200 Glyma.13G059600 Glyma.13G061600 Glyma.13G069400 Glyma.13G071400 Glyma.13G072400 Glyma.13G073900 Glyma.13G074400
Glyma.13G081400 Glyma.13G082600 Glyma.13G083800 Glyma.13G086400 Glyma.13G087400 Glyma.13G087500 Glyma.13G088000 Glyma.13G090800 Glyma.13G103200 Glyma.13G103900 Glyma.13G105000 Glyma.13G108800 Glyma.13G110900 Glyma.13G119600 Glyma.13G120300 Glyma.13G123600 Glyma.13G124400 Glyma.13G124600 Glyma.13G124800 Glyma.13G126800 Glyma.13G127400 Glyma.13G127900 Glyma.13G128900 Glyma.13G132200 Glyma.13G134600
Glyma.13G138300 Glyma.13G139700 Glyma.13G140700 Glyma.13G143800 Glyma.13G144500 Glyma.13G146500 Glyma.13G146900 Glyma.13G147000 Glyma.13G148600 Glyma.13G154200 Glyma.13G154400 Glyma.13G155800 Glyma.13G159100 Glyma.13G159900 Glyma.13G160300 Glyma.13G160400 Glyma.13G161100 Glyma.13G162200 Glyma.13G164500 Glyma.13G164600 Glyma.13G169800 Glyma.13G171200 Glyma.13G174100 Glyma.13G175800 Glyma.13G176900
Glyma.13G177800 Glyma.13G180100 Glyma.13G181200 Glyma.13G181600 Glyma.13G182700 Glyma.13G185900 Glyma.13G186300 Glyma.13G187500 Glyma.13G188000 Glyma.13G189600 Glyma.13G192700 Glyma.13G197500 Glyma.13G197600 Glyma.13G203900 Glyma.13G204300 Glyma.13G209300 Glyma.13G210100 Glyma.13G212400 Glyma.13G215300 Glyma.13G215900 Glyma.13G216700 Glyma.13G216800 Glyma.13G221200 Glyma.13G223400 Glyma.13G228700
Glyma.13G232900 Glyma.13G233200 Glyma.13G234700 Glyma.13G240100 Glyma.13G241100 Glyma.13G242300 Glyma.13G242400 Glyma.13G242800 Glyma.13G245600 Glyma.13G247200 Glyma.13G253000 Glyma.13G254000 Glyma.13G255300 Glyma.13G256200 Glyma.13G256600 Glyma.13G256700 Glyma.13G258500 Glyma.13G259300 Glyma.13G273400 Glyma.13G278100 Glyma.13G282800 Glyma.13G284500 Glyma.13G287800 Glyma.13G288100 Glyma.13G293700
Glyma.13G295400 Glyma.13G297100 Glyma.13G299700 Glyma.13G310500 Glyma.13G312000 Glyma.13G312200 Glyma.13G317900 Glyma.13G318000 Glyma.13G318500 Glyma.13G321600 Glyma.13G322300 Glyma.13G325200 Glyma.13G329000 Glyma.13G331500 Glyma.13G333100 Glyma.13G334200 Glyma.13G336600 Glyma.13G337200 Glyma.13G337300 Glyma.13G337700 Glyma.13G343500 Glyma.13G344600 Glyma.13G347900 Glyma.13G349400 Glyma.13G351100
Glyma.13G355700 Glyma.13G361600 Glyma.13G363200 Glyma.13G366400 Glyma.13G367800 Glyma.13G367900 Glyma.13G369000 Glyma.13G370000 Glyma.13G371000 Glyma.13G371500 Glyma.13G371700 Glyma.13G372400 Glyma.13G372800 Glyma.14G004600 Glyma.14G009500 Glyma.14G015600 Glyma.14G017100 Glyma.14G019000 Glyma.14G019200 Glyma.14G020400 Glyma.14G020500 Glyma.14G020600 Glyma.14G020900 Glyma.14G021900 Glyma.14G022000
Glyma.14G022200 Glyma.14G025300 Glyma.14G026500 Glyma.14G026600 Glyma.14G026900 Glyma.14G027400 Glyma.14G029600 Glyma.14G031500 Glyma.14G033500 Glyma.14G034200 Glyma.14G035000 Glyma.14G038100 Glyma.14G041100 Glyma.14G044100 Glyma.14G047200 Glyma.14G047600 Glyma.14G048000 Glyma.14G049500 Glyma.14G050100 Glyma.14G054400 Glyma.14G054500 Glyma.14G054700 Glyma.14G058600 Glyma.14G059700 Glyma.14G060800
Glyma.14G060900 Glyma.14G061000 Glyma.14G062000 Glyma.14G064300 Glyma.14G065100 Glyma.14G065600 Glyma.14G067400 Glyma.14G067700 Glyma.14G067900 Glyma.14G071400 Glyma.14G071500 Glyma.14G072800 Glyma.14G075400 Glyma.14G077500 Glyma.14G078900 Glyma.14G079700 Glyma.14G081100 Glyma.14G081200 Glyma.14G081500 Glyma.14G083100 Glyma.14G084600 Glyma.14G084900 Glyma.14G085500 Glyma.14G086500 Glyma.14G091100
Glyma.14G092800 Glyma.14G093400 Glyma.14G094900 Glyma.14G096700 Glyma.14G096800 Glyma.14G097800 Glyma.14G100200 Glyma.14G104500 Glyma.14G104600 Glyma.14G105600 Glyma.14G106700 Glyma.14G107000 Glyma.14G107200 Glyma.14G107600 Glyma.14G108000 Glyma.14G108300 Glyma.14G109900 Glyma.14G114700 Glyma.14G116000 Glyma.14G116200 Glyma.14G116700 Glyma.14G116800 Glyma.14G119400 Glyma.14G120900 Glyma.14G122900
Glyma.14G123200 Glyma.14G125600 Glyma.14G126700 Glyma.14G132300 Glyma.14G132500 Glyma.14G133900 Glyma.14G139800 Glyma.14G142600 Glyma.14G143000 Glyma.14G144200 Glyma.14G144600 Glyma.14G146100 Glyma.14G147700 Glyma.14G147800 Glyma.14G152700 Glyma.14G153800 Glyma.14G155000 Glyma.14G157800 Glyma.14G158100 Glyma.14G158400 Glyma.14G159400 Glyma.14G162300 Glyma.14G162700 Glyma.14G164600 Glyma.14G167700
Glyma.14G168200 Glyma.14G168700 Glyma.14G170500 Glyma.14G175400 Glyma.14G176600 Glyma.14G177500 Glyma.14G182100 Glyma.14G182800 Glyma.14G184700 Glyma.14G185200 Glyma.14G188100 Glyma.14G188200 Glyma.14G189300 Glyma.14G189400 Glyma.14G190900 Glyma.14G193600 Glyma.14G195300 Glyma.14G196400 Glyma.14G199800 Glyma.14G200400 Glyma.14G209100 Glyma.14G212300 Glyma.14G217000 Glyma.14G219600 Glyma.14G221800
Glyma.14G223400 Glyma.14G224000 Glyma.15G000300 Glyma.15G001400 Glyma.15G005000 Glyma.15G007700 Glyma.15G009500 Glyma.15G015100 Glyma.15G016000 Glyma.15G018300 Glyma.15G020100 Glyma.15G023600 Glyma.15G026100 Glyma.15G026400 Glyma.15G032600 Glyma.15G037700 Glyma.15G039000 Glyma.15G039500 Glyma.15G040400 Glyma.15G040800 Glyma.15G044100 Glyma.15G045000 Glyma.15G045600 Glyma.15G046200 Glyma.15G047200
Glyma.15G047500 Glyma.15G049100 Glyma.15G049500 Glyma.15G050000 Glyma.15G050600 Glyma.15G052600 Glyma.15G053000 Glyma.15G056200 Glyma.15G056900 Glyma.15G057000 Glyma.15G057800 Glyma.15G061500 Glyma.15G062500 Glyma.15G064300 Glyma.15G064400 Glyma.15G067200 Glyma.15G068000 Glyma.15G068100 Glyma.15G069300 Glyma.15G070600 Glyma.15G071000 Glyma.15G072200 Glyma.15G082500 Glyma.15G082900 Glyma.15G083800
Glyma.15G088500 Glyma.15G089600 Glyma.15G095500 Glyma.15G101700 Glyma.15G102700 Glyma.15G102900 Glyma.15G104700 Glyma.15G105200 Glyma.15G105300 Glyma.15G108900 Glyma.15G109700 Glyma.15G111700 Glyma.15G114600 Glyma.15G114700 Glyma.15G115400 Glyma.15G118900 Glyma.15G119300 Glyma.15G119600 Glyma.15G120200 Glyma.15G122800 Glyma.15G123400 Glyma.15G126700 Glyma.15G127500 Glyma.15G133400 Glyma.15G136600
Glyma.15G138600 Glyma.15G139900 Glyma.15G143300 Glyma.15G149300 Glyma.15G150000 Glyma.15G154500 Glyma.15G154900 Glyma.15G155400 Glyma.15G156600 Glyma.15G157200 Glyma.15G159500 Glyma.15G161500 Glyma.15G163200 Glyma.15G165600 Glyma.15G166000 Glyma.15G168000 Glyma.15G168400 Glyma.15G170200 Glyma.15G171100 Glyma.15G173200 Glyma.15G173600 Glyma.15G179300 Glyma.15G180100 Glyma.15G183000 Glyma.15G185000
Glyma.15G185800 Glyma.15G190300 Glyma.15G191800 Glyma.15G192200 Glyma.15G194500 Glyma.15G195200 Glyma.15G198100 Glyma.15G198700 Glyma.15G198900 Glyma.15G199100 Glyma.15G199500 Glyma.15G200900 Glyma.15G201200 Glyma.15G206100 Glyma.15G206200 Glyma.15G207300 Glyma.15G207800 Glyma.15G210200 Glyma.15G211600 Glyma.15G211900 Glyma.15G212600 Glyma.15G215600 Glyma.15G217100 Glyma.15G219300 Glyma.15G222000
Glyma.15G222700 Glyma.15G223100 Glyma.15G223500 Glyma.15G224100 Glyma.15G227500 Glyma.15G227900 Glyma.15G229900 Glyma.15G231600 Glyma.15G233300 Glyma.15G233700 Glyma.15G237600 Glyma.15G238300 Glyma.15G241100 Glyma.15G241500 Glyma.15G241700 Glyma.15G244600 Glyma.15G245600 Glyma.15G247100 Glyma.15G252600 Glyma.15G254600 Glyma.15G256800 Glyma.15G265800 Glyma.15G268600 Glyma.15G269000 Glyma.15G272500
Glyma.15G272800 Glyma.15G275800 Glyma.15G276800 Glyma.15G277400 Glyma.16G001200 Glyma.16G001900 Glyma.16G002200 Glyma.16G003800 Glyma.16G008100 Glyma.16G011600 Glyma.16G014100 Glyma.16G014200 Glyma.16G014400 Glyma.16G014800 Glyma.16G018000 Glyma.16G018600 Glyma.16G020800 Glyma.16G023700 Glyma.16G024100 Glyma.16G030900 Glyma.16G031700 Glyma.16G031800 Glyma.16G032000 Glyma.16G036200 Glyma.16G043200
Glyma.16G046500 Glyma.16G047500 Glyma.16G050100 Glyma.16G050500 Glyma.16G051500 Glyma.16G056100 Glyma.16G056200 Glyma.16G056300 Glyma.16G058400 Glyma.16G058700 Glyma.16G059400 Glyma.16G062800 Glyma.16G063300 Glyma.16G067100 Glyma.16G067200 Glyma.16G067300 Glyma.16G069400 Glyma.16G071800 Glyma.16G072700 Glyma.16G075600 Glyma.16G076700 Glyma.16G077100 Glyma.16G080200 Glyma.16G081400 Glyma.16G086900
Glyma.16G089300 Glyma.16G094600 Glyma.16G095700 Glyma.16G099000 Glyma.16G099100 Glyma.16G099300 Glyma.16G099900 Glyma.16G102300 Glyma.16G103700 Glyma.16G104000 Glyma.16G104500 Glyma.16G106300 Glyma.16G109600 Glyma.16G110300 Glyma.16G110500 Glyma.16G110800 Glyma.16G113000 Glyma.16G114300 Glyma.16G114600 Glyma.16G116800 Glyma.16G118700 Glyma.16G121100 Glyma.16G122500 Glyma.16G126300 Glyma.16G126800
Glyma.16G128100 Glyma.16G129000 Glyma.16G132100 Glyma.16G132700 Glyma.16G133100 Glyma.16G140000 Glyma.16G141900 Glyma.16G144600 Glyma.16G144700 Glyma.16G147100 Glyma.16G147800 Glyma.16G154400 Glyma.16G155100 Glyma.16G156900 Glyma.16G158000 Glyma.16G158500 Glyma.16G159100 Glyma.16G159600 Glyma.16G162000 Glyma.16G162200 Glyma.16G163900 Glyma.16G164300 Glyma.16G164700 Glyma.16G164800 Glyma.16G166300
Glyma.16G167600 Glyma.16G172000 Glyma.16G174500 Glyma.16G177000 Glyma.16G181800 Glyma.16G189600 Glyma.16G192100 Glyma.16G192400 Glyma.16G195000 Glyma.16G195700 Glyma.16G195900 Glyma.16G197600 Glyma.16G197700 Glyma.16G199100 Glyma.16G200500 Glyma.16G203400 Glyma.16G215700 Glyma.16G217800 Glyma.16G218400 Glyma.16G218700 Glyma.16G219900 Glyma.16G220000 Glyma.16G221500 Glyma.16G222300 Glyma.17G001900
Glyma.17G002100 Glyma.17G004600 Glyma.17G004800 Glyma.17G009700 Glyma.17G015500 Glyma.17G016900 Glyma.17G019400 Glyma.17G020100 Glyma.17G022600 Glyma.17G027400 Glyma.17G027800 Glyma.17G029800 Glyma.17G030800 Glyma.17G036800 Glyma.17G037200 Glyma.17G038100 Glyma.17G040100 Glyma.17G041600 Glyma.17G042000 Glyma.17G042100 Glyma.17G043700 Glyma.17G047600 Glyma.17G047700 Glyma.17G049000 Glyma.17G053500
Glyma.17G055200 Glyma.17G055400 Glyma.17G057500 Glyma.17G058900 Glyma.17G061400 Glyma.17G061900 Glyma.17G062400 Glyma.17G065000 Glyma.17G065300 Glyma.17G066400 Glyma.17G068600 Glyma.17G070100 Glyma.17G070200 Glyma.17G071700 Glyma.17G075800 Glyma.17G080600 Glyma.17G081200 Glyma.17G083400 Glyma.17G086900 Glyma.17G087400 Glyma.17G091200 Glyma.17G092200 Glyma.17G094300 Glyma.17G096600 Glyma.17G098200
Glyma.17G098800 Glyma.17G099800 Glyma.17G108000 Glyma.17G108100 Glyma.17G113400 Glyma.17G116600 Glyma.17G117600 Glyma.17G122900 Glyma.17G123300 Glyma.17G125100 Glyma.17G135200 Glyma.17G135400 Glyma.17G135900 Glyma.17G143700 Glyma.17G146000 Glyma.17G149600 Glyma.17G153900 Glyma.17G155400 Glyma.17G157600 Glyma.17G162000 Glyma.17G162200 Glyma.17G162400 Glyma.17G165000 Glyma.17G165200 Glyma.17G168300
Glyma.17G170900 Glyma.17G174400 Glyma.17G174500 Glyma.17G175500 Glyma.17G176300 Glyma.17G177600 Glyma.17G179900 Glyma.17G181000 Glyma.17G181500 Glyma.17G181900 Glyma.17G182700 Glyma.17G183700 Glyma.17G186600 Glyma.17G187400 Glyma.17G187800 Glyma.17G187900 Glyma.17G188500 Glyma.17G188700 Glyma.17G189500 Glyma.17G191800 Glyma.17G194100 Glyma.17G195600 Glyma.17G196400 Glyma.17G199700 Glyma.17G208300
Glyma.17G209500 Glyma.17G211000 Glyma.17G212000 Glyma.17G213300 Glyma.17G213500 Glyma.17G215100 Glyma.17G217400 Glyma.17G218800 Glyma.17G219500 Glyma.17G219700 Glyma.17G221300 Glyma.17G222100 Glyma.17G224700 Glyma.17G225200 Glyma.17G226600 Glyma.17G226800 Glyma.17G227400 Glyma.17G230700 Glyma.17G231300 Glyma.17G231400 Glyma.17G232000 Glyma.17G232100 Glyma.17G235400 Glyma.17G235700 Glyma.17G236300
Glyma.17G238100 Glyma.17G238200 Glyma.17G238600 Glyma.17G239600 Glyma.17G239900 Glyma.17G241000 Glyma.17G245600 Glyma.17G247000 Glyma.17G251300 Glyma.17G254900 Glyma.17G256100 Glyma.17G257000 Glyma.17G260100 Glyma.18G001600 Glyma.18G003200 Glyma.18G003500 Glyma.18G005800 Glyma.18G006200 Glyma.18G006600 Glyma.18G007300 Glyma.18G009800 Glyma.18G018500 Glyma.18G018800 Glyma.18G019200 Glyma.18G019500
Glyma.18G022600 Glyma.18G023500 Glyma.18G026600 Glyma.18G026800 Glyma.18G028800 Glyma.18G029100 Glyma.18G031400 Glyma.18G034600 Glyma.18G035500 Glyma.18G035600 Glyma.18G039800 Glyma.18G040500 Glyma.18G046200 Glyma.18G046400 Glyma.18G047300 Glyma.18G047900 Glyma.18G048600 Glyma.18G057200 Glyma.18G057700 Glyma.18G060400 Glyma.18G060900 Glyma.18G062400 Glyma.18G062800 Glyma.18G064600 Glyma.18G066200
Glyma.18G066400 Glyma.18G070700 Glyma.18G071000 Glyma.18G071500 Glyma.18G072700 Glyma.18G073900 Glyma.18G074500 Glyma.18G076100 Glyma.18G078100 Glyma.18G078300 Glyma.18G081300 Glyma.18G086400 Glyma.18G087100 Glyma.18G090200 Glyma.18G090500 Glyma.18G091400 Glyma.18G092000 Glyma.18G099100 Glyma.18G099300 Glyma.18G100600 Glyma.18G107200 Glyma.18G108500 Glyma.18G112000 Glyma.18G113800 Glyma.18G114700
Glyma.18G115300 Glyma.18G118000 Glyma.18G124900 Glyma.18G126600 Glyma.18G126800 Glyma.18G130300 Glyma.18G131300 Glyma.18G131900 Glyma.18G132900 Glyma.18G133600 Glyma.18G136900 Glyma.18G137900 Glyma.18G139800 Glyma.18G141300 Glyma.18G143100 Glyma.18G143600 Glyma.18G145400 Glyma.18G148400 Glyma.18G150100 Glyma.18G150300 Glyma.18G151800 Glyma.18G152900 Glyma.18G153800 Glyma.18G156900 Glyma.18G157300
Glyma.18G163900 Glyma.18G165400 Glyma.18G166800 Glyma.18G167000 Glyma.18G169700 Glyma.18G171400 Glyma.18G174900 Glyma.18G175200 Glyma.18G176500 Glyma.18G176700 Glyma.18G177000 Glyma.18G179400 Glyma.18G180100 Glyma.18G180200 Glyma.18G180300 Glyma.18G185700 Glyma.18G189300 Glyma.18G189500 Glyma.18G190200 Glyma.18G191000 Glyma.18G193000 Glyma.18G194000 Glyma.18G198500 Glyma.18G206100 Glyma.18G206300
Glyma.18G206900 Glyma.18G207600 Glyma.18G210200 Glyma.18G214100 Glyma.18G217000 Glyma.18G221400 Glyma.18G221700 Glyma.18G223900 Glyma.18G226200 Glyma.18G226400 Glyma.18G227700 Glyma.18G229300 Glyma.18G232900 Glyma.18G233000 Glyma.18G233700 Glyma.18G233800 Glyma.18G235600 Glyma.18G235700 Glyma.18G236400 Glyma.18G239800 Glyma.18G243300 Glyma.18G248200 Glyma.18G248300 Glyma.18G249200 Glyma.18G249600
Glyma.18G251700 Glyma.18G251900 Glyma.18G253800 Glyma.18G253900 Glyma.18G255100 Glyma.18G258000 Glyma.18G263900 Glyma.18G266300 Glyma.18G268000 Glyma.18G269100 Glyma.18G270800 Glyma.18G275600 Glyma.18G276000 Glyma.18G281100 Glyma.18G282300 Glyma.18G283400 Glyma.18G283900 Glyma.18G285800 Glyma.18G288400 Glyma.18G289400 Glyma.18G293000 Glyma.18G295800 Glyma.18G297800 Glyma.18G298300 Glyma.18G298700
Glyma.18G302000 Glyma.19G005000 Glyma.19G010300 Glyma.19G018200 Glyma.19G018800 Glyma.19G020400 Glyma.19G020700 Glyma.19G021700 Glyma.19G026500 Glyma.19G026600 Glyma.19G030000 Glyma.19G030400 Glyma.19G031800 Glyma.19G034800 Glyma.19G035000 Glyma.19G036200 Glyma.19G038200 Glyma.19G040800 Glyma.19G043900 Glyma.19G044600 Glyma.19G046100 Glyma.19G049800 Glyma.19G050200 Glyma.19G052600 Glyma.19G054900
Glyma.19G055800 Glyma.19G056100 Glyma.19G061900 Glyma.19G062900 Glyma.19G063400 Glyma.19G065200 Glyma.19G065600 Glyma.19G066600 Glyma.19G066800 Glyma.19G068700 Glyma.19G069000 Glyma.19G070100 Glyma.19G070600 Glyma.19G072400 Glyma.19G072600 Glyma.19G073600 Glyma.19G075500 Glyma.19G075600 Glyma.19G075800 Glyma.19G076400 Glyma.19G076700 Glyma.19G078400 Glyma.19G079900 Glyma.19G080000 Glyma.19G080700
Glyma.19G082500 Glyma.19G083700 Glyma.19G084600 Glyma.19G088500 Glyma.19G090000 Glyma.19G090600 Glyma.19G090900 Glyma.19G095900 Glyma.19G097200 Glyma.19G097400 Glyma.19G099300 Glyma.19G102100 Glyma.19G102600 Glyma.19G103200 Glyma.19G105100 Glyma.19G105800 Glyma.19G107600 Glyma.19G107700 Glyma.19G108300 Glyma.19G109900 Glyma.19G110800 Glyma.19G110900 Glyma.19G111800 Glyma.19G114400 Glyma.19G115700
Glyma.19G116600 Glyma.19G116900 Glyma.19G118100 Glyma.19G122000 Glyma.19G122500 Glyma.19G122900 Glyma.19G125000 Glyma.19G126200 Glyma.19G127100 Glyma.19G129000 Glyma.19G129600 Glyma.19G130300 Glyma.19G131800 Glyma.19G132100 Glyma.19G133800 Glyma.19G134400 Glyma.19G134500 Glyma.19G135000 Glyma.19G136600 Glyma.19G138400 Glyma.19G142600 Glyma.19G143900 Glyma.19G146000 Glyma.19G147100 Glyma.19G148700
Glyma.19G149500 Glyma.19G151400 Glyma.19G153500 Glyma.19G153900 Glyma.19G155400 Glyma.19G159100 Glyma.19G159500 Glyma.19G159800 Glyma.19G160400 Glyma.19G160600 Glyma.19G161300 Glyma.19G161800 Glyma.19G163200 Glyma.19G165400 Glyma.19G169700 Glyma.19G169800 Glyma.19G172000 Glyma.19G172300 Glyma.19G175000 Glyma.19G175700 Glyma.19G176900 Glyma.19G178500 Glyma.19G179500 Glyma.19G180200 Glyma.19G183500
Glyma.19G185900 Glyma.19G187800 Glyma.19G188000 Glyma.19G193000 Glyma.19G194000 Glyma.19G195500 Glyma.19G196100 Glyma.19G203300 Glyma.19G204700 Glyma.19G206100 Glyma.19G207600 Glyma.19G208200 Glyma.19G211300 Glyma.19G211500 Glyma.19G211800 Glyma.19G213200 Glyma.19G213700 Glyma.19G215500 Glyma.19G218900 Glyma.19G220000 Glyma.19G220100 Glyma.19G220600 Glyma.19G221900 Glyma.19G226000 Glyma.19G226900
Glyma.19G227100 Glyma.19G229100 Glyma.19G229600 Glyma.19G230200 Glyma.19G231700 Glyma.19G231800 Glyma.19G237900 Glyma.19G238900 Glyma.19G239600 Glyma.19G240300 Glyma.19G240900 Glyma.19G245800 Glyma.19G246500 Glyma.19G247200 Glyma.19G247300 Glyma.19G247700 Glyma.19G249000 Glyma.19G252200 Glyma.19G253500 Glyma.19G253900 Glyma.19G254600 Glyma.19G260900 Glyma.19G261800 Glyma.19G262200 Glyma.20G000900
Glyma.20G002200 Glyma.20G005700 Glyma.20G007500 Glyma.20G009900 Glyma.20G013900 Glyma.20G015600 Glyma.20G016100 Glyma.20G016500 Glyma.20G019500 Glyma.20G019900 Glyma.20G021000 Glyma.20G022300 Glyma.20G032300 Glyma.20G034600 Glyma.20G035000 Glyma.20G036900 Glyma.20G038000 Glyma.20G038600 Glyma.20G040200 Glyma.20G045000 Glyma.20G047800 Glyma.20G048500 Glyma.20G053800 Glyma.20G055800 Glyma.20G056800
Glyma.20G057100 Glyma.20G058700 Glyma.20G059900 Glyma.20G060400 Glyma.20G061500 Glyma.20G062500 Glyma.20G065600 Glyma.20G065700 Glyma.20G066900 Glyma.20G067500 Glyma.20G070300 Glyma.20G071200 Glyma.20G073300 Glyma.20G074600 Glyma.20G076600 Glyma.20G077300 Glyma.20G077900 Glyma.20G080300 Glyma.20G081500 Glyma.20G083100 Glyma.20G084400 Glyma.20G085400 Glyma.20G085600 Glyma.20G086600 Glyma.20G092200
Glyma.20G095200 Glyma.20G096800 Glyma.20G097600 Glyma.20G098200 Glyma.20G100500 Glyma.20G106600 Glyma.20G108100 Glyma.20G112600 Glyma.20G114700 Glyma.20G116200 Glyma.20G117300 Glyma.20G119200 Glyma.20G121400 Glyma.20G123700 Glyma.20G124300 Glyma.20G124400 Glyma.20G125800 Glyma.20G127700 Glyma.20G127800 Glyma.20G129300 Glyma.20G130500 Glyma.20G134900 Glyma.20G139600 Glyma.20G139700 Glyma.20G140400
Glyma.20G141500 Glyma.20G144300 Glyma.20G145800 Glyma.20G147300 Glyma.20G148800 Glyma.20G154500 Glyma.20G154700 Glyma.20G159100 Glyma.20G159500 Glyma.20G159600 Glyma.20G160600 Glyma.20G161300 Glyma.20G162600 Glyma.20G163500 Glyma.20G163700 Glyma.20G163900 Glyma.20G166100 Glyma.20G166200 Glyma.20G166400 Glyma.20G170100 Glyma.20G172900 Glyma.20G174100 Glyma.20G174200 Glyma.20G177100 Glyma.20G177200
Glyma.20G181900 Glyma.20G187700 Glyma.20G187800 Glyma.20G191800 Glyma.20G193200 Glyma.20G197100 Glyma.20G201900 Glyma.20G202500 Glyma.20G205000 Glyma.20G208900 Glyma.20G210300 Glyma.20G211100 Glyma.20G222400 Glyma.20G222500 Glyma.20G222600 Glyma.20G222900 Glyma.20G224800 Glyma.20G225900 Glyma.20G228600 Glyma.20G228700 Glyma.20G229400 Glyma.20G233300 Glyma.20G233800 Glyma.20G234100 Glyma.20G236600
Glyma.20G237100 Glyma.20G241400 Glyma.20G242200 Glyma.20G243900 Glyma.20G246000 Glyma.20G246500 Glyma.U006200 Glyma.U006400 Glyma.U007500 Glyma.U009600 Glyma.U009800 Glyma.U010200 Glyma.U012100 Glyma.U012400 Glyma.U013400 Glyma.U014100 Glyma.U015700 Glyma.U017200 Glyma.U019500 Glyma.U022500 Glyma.U023000 Glyma.U024500 Glyma.U025400 Glyma.U025500 Glyma.U026900
Glyma.U027000 Glyma.U033200 Glyma.U036000 Glyma.U036300 Glyma.U040800 Glyma.U041100 Glyma.U041400 Glyma.U041600 Glyma.U044200
